Nicotinate and nicotinamide metabolism in Theileria parva strain Muguga
Subsystem of Path2Models BMID000000140504, a genome-scale metabolic model of Theileria parva strain Muguga. It holds 2 reactions and 1 gene.
The model assigns no subsystems; reactions are grouped by the KEGG pathway of their KEGG reaction, so a group may be only a fragment of its pathway. Arrows are two-way because the pipeline did not curate directions.

reaction | equation | compartment | EC | gene rule | PMID
ATP:NAD+ 2'-phosphotransferase | H(+) + NADP(+) + ADP <=> ATP + NAD(+) | intracellular | 2.7.1.23 | TpMuguga_03g00366 [TP03_0366] | -
NADPH:NAD+ oxidoreductase | NADPH + NAD(+) <=> NADH(2-) + NADP(+) | intracellular | 1.6.1.1, 1.6.1.2 | TpMuguga_03g00366 [TP03_0366] | -